Pathway: Lipopolysaccharide biosynthesis - Burkholderia ambifaria AMMD
KEGG pathway bam00540
Organism: Burkholderia ambifaria AMMD (Prokaryotes > Bacteria > Betaproteobacteria > Burkholderia)
Derived from the reference map by orthology, which does not show that the pathway is active here.
Class: Metabolism > Glycan biosynthesis and metabolism

Lipopolysaccharide (LPS) is the major component of the outer membrane of Gram-negative bacteria consisting of three domains: a hydrophobic anchor called lipid A, a non-repeating core oligosaccharide (OS) and a repetitive glycan polymer called O-antigen or O-polysaccharide (O-PS). The enzymes for the biosynthesis of lipid A are well conserved among Gram-negative bacterial species. The core OS connecting lipid A with O-antigen is divided into inner and outer parts. Five core types, K-12 and R1-R4, are identified in Escherichia coli, with the common inner part composed of Kdo (ketodeoxyoctulosonic acid) and Hep (heptose) residues and the outer part made of various sugar residues. O-antigen is the most variable part used for serotyping of pathogenic Escherichia coli, where about 170 types are known. All three domains are involved in toxicity, pathogenicity, antimicrobial resistance and other activities.

KDO2-lipid A biosynthesis, Raetz pathway, LpxL-LpxM type (module M00060, partly present):
Step 1: UDP-N-acetyl-alpha-D-glucosamine => UDP-3-O-(3-hydroxytetradecanoyl)-N-acetylglucosamine. (3R)-3-Hydroxytetradecanoyl-[acyl-carrier protein] + UDP-N-acetyl-alpha-D-glucosamine <=> Acyl-carrier protein + UDP-3-O-(3-hydroxytetradecanoyl)-N-acetylglucosamine (R04567, EC 2.3.1.129). Catalysed by UDP-N-acetylglucosamine acyltransferase: Bamb_2040.
Step 2: UDP-3-O-(3-hydroxytetradecanoyl)-N-acetylglucosamine => UDP-3-O-(3-hydroxytetradecanoyl)-D-glucosamine. UDP-3-O-(3-hydroxytetradecanoyl)-N-acetylglucosamine + H2O <=> UDP-3-O-(3-hydroxytetradecanoyl)-D-glucosamine + Acetate (R04587, EC 3.5.1.108). Catalysed by UDP-3-O-[3-hydroxymyristoyl] N-acetylglucosamine deacetylase: Bamb_0470.
Step 3: UDP-3-O-(3-hydroxytetradecanoyl)-D-glucosamine => UDP-2,3-bis(3-hydroxytetradecanoyl)glucosamine. UDP-3-O-(3-hydroxytetradecanoyl)-D-glucosamine + (3R)-3-Hydroxytetradecanoyl-[acyl-carrier protein] <=> UDP-2,3-bis(3-hydroxytetradecanoyl)glucosamine + Acyl-carrier protein (R04550, EC 2.3.1.191). Catalysed by UDP-3-O-[3-hydroxymyristoyl] glucosamine N-acyltransferase: Bamb_2042.
Step 4: UDP-2,3-bis(3-hydroxytetradecanoyl)glucosamine => Lipid X. UDP-2,3-bis(3-hydroxytetradecanoyl)glucosamine + H2O <=> UMP + Lipid X (R04549, EC 3.6.1.54). Catalysed by UDP-2,3-diacylglucosamine hydrolase: Bamb_2117.
Step 5: UDP-2,3-bis(3-hydroxytetradecanoyl)glucosamine + Lipid X => Lipid A disaccharide. UDP-2,3-bis(3-hydroxytetradecanoyl)glucosamine + Lipid X <=> UDP + Lipid A disaccharide (R04606, EC 2.4.1.182). Catalysed by lipid-A-disaccharide synthase: Bamb_2039.
Step 6: Lipid A disaccharide => 2,3,2'3'-Tetrakis(3-hydroxytetradecanoyl)-D-glucosaminyl-1,6-beta-D-glucosamine 1,4'-bisphosphate. ATP + Lipid A disaccharide <=> ADP + 2,3,2'3'-Tetrakis(3-hydroxytetradecanoyl)-D-glucosaminyl-1,6-beta-D-glucosamine 1,4'-bisphosphate (R04657, EC 2.7.1.130). Catalysed by tetraacyldisaccharide 4'-kinase: Bamb_2593.
Step 7: 2,3,2'3'-Tetrakis(3-hydroxytetradecanoyl)-D-glucosaminyl-1,6-beta-D-glucosamine 1,4'-bisphosphate => 3-Deoxy-D-manno-octulosonyl-lipid IV(A). 2,3,2'3'-Tetrakis(3-hydroxytetradecanoyl)-D-glucosaminyl-1,6-beta-D-glucosamine 1,4'-bisphosphate + CMP-3-deoxy-D-manno-octulosonate <=> 3-Deoxy-D-manno-octulosonyl-lipid IV(A) + CMP (R04658, EC 2.4.99.12). Catalysed by 3-deoxy-D-manno-octulosonic-acid transferase: Bamb_0775.
Step 8: 3-Deoxy-D-manno-octulosonyl-lipid IV(A) => KDO2-lipid IVA. 3-Deoxy-D-manno-octulosonyl-lipid IV(A) + CMP-3-deoxy-D-manno-octulosonate <=> KDO2-lipid IVA + CMP (R05074, EC 2.4.99.13). Catalysed by 3-deoxy-D-manno-octulosonic-acid transferase: Bamb_0775.
Step 9: KDO2-lipid IVA => Lauroyl-KDO2-lipid IV(A). Dodecanoyl-[acyl-carrier protein] + KDO2-lipid IVA <=> Lauroyl-KDO2-lipid IV(A) + Acyl-carrier protein (R05146, EC 2.3.1.241). Catalysed by Kdo2-lipid IVA lauroyltransferase/acyltransferase: Bamb_3130.
Step 10: Lauroyl-KDO2-lipid IV(A) => KDO2-lipid A. Reaction R05075. No gene is listed for this step.

Further reactions:
Lipid IVB => Deacyl-lipid IVB. Lipid IVB + H2O <=> Deacyl-lipid IVB + (R)-3-Hydroxymyristic acid (R12198, EC 3.1.1.-). Catalysed by lipid A 3-O-deacylase: Bamb_2874.
2,3,2'3'-Tetrakis(3-hydroxytetradecanoyl)-D-glucosaminyl-1,6-beta-D-glucosamine 1,4'-bisphosphate => Deacyl-lipid IVA. 2,3,2'3'-Tetrakis(3-hydroxytetradecanoyl)-D-glucosaminyl-1,6-beta-D-glucosamine 1,4'-bisphosphate + H2O <=> Deacyl-lipid IVA + (R)-3-Hydroxymyristic acid (R12199, EC 3.1.1.-). Catalysed by lipid A 3-O-deacylase: Bamb_2874.
KDO2-lipid A => (S)-2-Hydroxymyristate-modified lipid A. KDO2-lipid A + 2-Oxoglutarate + Oxygen <=> (S)-2-Hydroxymyristate-modified lipid A + Succinate + CO2 (R12210, EC 1.14.11.-). Catalysed by beta-hydroxylase: Bamb_3498.
Octadecanoyl-[acyl-carrier protein] + H. pylori KDO2-lipid IVA <=> Stearoyl-KDO2-lipid IVA + Acyl-carrier protein (R12193, EC 2.3.1.-). Catalysed by Kdo2-lipid IVA lauroyltransferase/acyltransferase: Bamb_3130.
3-Deoxy-D-manno-octulosonyl-lipid IV(A) + CMP-3-deoxy-D-manno-octulosonate <=> Di[3-deoxy-D-manno-octulosonyl]-lipid IV(A) + CMP (R06285, EC 2.4.99.13). Catalysed by 3-deoxy-D-manno-octulosonic-acid transferase: Bamb_0775.

Other genes on the map:
Bamb_0773: lipopolysaccharide heptosyltransferase I [K02841; EC 2.4.99.23]
Bamb_0849: lipopolysaccharide heptosyltransferase I [K02841; EC 2.4.99.23]
Bamb_2680: lipopolysaccharide heptosyltransferase II [K02843; EC 2.4.99.24]
Bamb_2350: glycosyl transferase, family 9 [K02849; EC 2.4.99.25]
